Organism: Zea mays
Source: MapMan bin assignment (PLAZA 5.0)

Genes assigned to this bin (1):
- LOC100501347 (binding)

MapMan bin: Protein biosynthesis > ribosome biogenesis > large ribosomal subunit (LSU) > LSU processome > pre-60S ribosomal subunit nuclear export > NOC export complexes > component NOC3
Identifier: 17.1.2.2.2.1.3
Parent bin: Protein biosynthesis > ribosome biogenesis > large ribosomal subunit (LSU) > LSU processome > pre-60S ribosomal subunit nuclear export > NOC export complexes
